A KEGG organism pathway
Organism: Sitophilus oryzae (rice weevil) (Eukaryotes > Animals > Insects > Coleoptera)
Derived from the reference map by orthology, which does not show that the pathway is active here.

## Genes
  115876267: proton-coupled folate transporter-like [K14613]
  115878324: proton-coupled folate transporter-like isoform X1 [K14613]
  115877668: 5-formyltetrahydrofolate cyclo-ligase [K01934; EC 6.3.3.2]
  pug (115889394): C-1-tetrahydrofolate synthase, cytoplasmic isoform X1 [K00288; EC 1.5.1.5, 3.5.4.9, 6.3.4.3]
  115880247: multidrug resistance-associated protein 1-like [K05665; EC 7.6.2.3]
  MRP (115886683): multidrug resistance-associated protein 1 isoform X1 [K05665; EC 7.6.2.3]
  115886905: multidrug resistance-associated protein 1-like [K05665; EC 7.6.2.3]
  E23 (115884201): ABC transporter G family member 25 isoform X1 [K05681]
  Fpgs1 (115880567): folylpolyglutamate synthase, mitochondrial isoform X1 [K01930; EC 6.3.2.17]
  115885357: dihydrofolate reductase-like [K00287; EC 1.5.1.3]
  115885404: dihydrofolate reductase-like [K00287; EC 1.5.1.3]
  Shmt (115881782): serine hydroxymethyltransferase, cytosolic isoform X1 [K00600; EC 2.1.2.1]
  115885246: thymidylate synthase isoform X1 [K00560; EC 2.1.1.45]
  115874738: probable multidrug resistance-associated protein lethal(2)03659 [K05673]
  115876246: probable multidrug resistance-associated protein lethal(2)03659 [K05673]
  115877559: multidrug resistance-associated protein 4-like [K05673]
  115877560: probable multidrug resistance-associated protein lethal(2)03659 [K05673]
  115877563: multidrug resistance-associated protein 4-like [K05673]
  115877565: multidrug resistance-associated protein 4-like isoform X1 [K05673]
  115878393: multidrug resistance-associated protein 4-like [K05673]
  115878542: multidrug resistance-associated protein 4-like isoform X1 [K05673]
  115881412: probable multidrug resistance-associated protein lethal(2)03659 isoform X1 [K05673]
  115881619: probable multidrug resistance-associated protein lethal(2)03659 [K05673]
  115882667: probable multidrug resistance-associated protein lethal(2)03659 [K05673]
  115883352: multidrug resistance-associated protein 4-like isoform X1 [K05673]
  115885089: multidrug resistance-associated protein 4-like [K05673]
  115885091: multidrug resistance-associated protein 4-like [K05673]
  115885092: multidrug resistance-associated protein 4-like [K05673]
  115885766: probable multidrug resistance-associated protein lethal(2)03659 [K05673]
  115889449: probable multidrug resistance-associated protein lethal(2)03659 isoform X1 [K05673]
  115889481: multidrug resistance-associated protein 4-like [K05673]
  115889524: LOW QUALITY PROTEIN: probable multidrug resistance-associated protein lethal(2)03659 [K05673]
  115889525: probable multidrug resistance-associated protein lethal(2)03659 isoform X1 [K05673]
  115890595: probable multidrug resistance-associated protein lethal(2)03659 isoform X1 [K05673]
  115891584: multidrug resistance-associated protein 4-like isoform X1 [K05673]
  115885043: uncharacterized protein LOC115885043 isoform X1 [K00547; EC 2.1.1.10]

The pathway described above: Folate transport and metabolism - Sitophilus oryzae (rice weevil)
KEGG pathway soy04981
Class: Organismal Systems > Digestive system
